Organism: Saccharomyces cerevisiae

Inferred computationally, by protein orthology, from the curated human pathway; names of forms and residue numbers follow that pathway's proteins.

Steps (the source gives no order):

Step 1. isocitrate + NADP+ => 2-oxoglutarate + CO2 + NADPH + H+
NADP+ + ISCIT -> H+ + 2OG + NADPH + CO2
Location: cytosol
Catalyst: IDH1 dimer, isocitrate dehydrogenase (NADP+) activity (EC 1.1.1.42)
Where:
  ISCIT = D-threo-isocitrate(3-)
  2OG = 2-oxoglutarate(2-)
  IDH1 dimer = complex of 2 IDH1 (IDP1)
PMID: 10521434, 15173171, 11083877

Step 2. isocitrate + NADP+ => 2-oxoglutarate + CO2 + NADPH + H+
NADP+ + ISCIT -> 2OG + CO2 + H+ + NADPH
Location: peroxisomal matrix
Catalyst: IDH1 dimer, isocitrate dehydrogenase (NADP+) activity (EC 1.1.1.42)
PMID: 10521434, 15173171
Leads on, in another pathway, to: phytanoyl-CoA + 2-oxoglutarate + O2 => 2-hydroxyphytanoyl-CoA + succinate + CO2

Members (1): IDP1

Pathway: NADPH regeneration
Reactome R-SCE-389542; GO: NADPH regeneration (GO:0006740)

Parent pathway: Metabolism of cofactors

PMID: 10521434, 21146583